Organism: Sordaria macrospora k-hell. Proteins placed by automatic annotation (unreviewed entries).

Member: glycine hydroxymethyltransferase (EC 2.1.2.1). Genes: SMAC_03713 (F7VVY9), SMAC_07643 (F7W5L2)
  (6R)-5,10-methylene-5,6,7,8-tetrahydrofolate + glycine + H2O = (6S)-5,6,7,8-tetrahydrofolate + L-serine [RHEA:15481]
Member: formate--tetrahydrofolate ligase (EC 6.3.4.3). Genes: SMAC_06300 (F7W6E3)
  (6S)-5,6,7,8-tetrahydrofolate + formate + ATP = (6R)-10-formyltetrahydrofolate + ADP + phosphate [RHEA:20221]
Other members. Genes: SMAC_00862 (F7VNA4), SMAC_06582 (F7W701), SMAC_10080 (F7WCW8)

Pathway: tetrahydrofolate interconversion (one-carbon metabolism) in Sordaria macrospora k-hell.
